AGORA2 Bacteroides fragilis ERR2221134: NAD metabolism
Organism: Bacteroides fragilis ERR2221134
15 reactions and 14 genes.

- L-aspartate + H2O + O2 -> Hydrogen peroxide + Ammonium + Oxaloacetate in the cytosol. L-aspartate oxidase (EC 1.4.3.16), encoded by ERR2221134.contigs.RAST.CDS.588.
- L-aspartate + Fumarate -> H+ + Iminoaspartate + Succinate in the cytosol. L-aspartate oxidase (EC 1.4.3.16), no gene assigned.
- Dihydroxyacetone phosphate + Iminoaspartate -> 2 H2O + phosphate + quinolinate(2-) in the cytosol. quinolinate synthase (EC 4.1.99.-), encoded by ERR2221134.contigs.RAST.CDS.577.
- 2 H+ + 5-Phospho-alpha-D-ribose 1-diphosphate + quinolinate(2-) -> CO2 + Nicotinate D-ribonucleotide + Diphosphate in the cytosol. Nicotinate-Nucleotide Diphosphorylase (Carboxylating) (EC 2.4.2.19), encoded by ERR2221134.contigs.RAST.CDS.3009.
- ATP + H+ + Nicotinate D-ribonucleotide -> Deamino-NAD+ + Diphosphate in the cytosol. Nicotinate-Nucleotide Adenylyltransferase (EC 2.7.7.1, 2.7.7.18), encoded by ERR2221134.contigs.RAST.CDS.2688.
- ATP + Deamino-NAD+ + Ammonium -> AMP + H+ + NAD+ + Diphosphate in the cytosol. NAD synthase (nh3) (EC 6.3.1.5, 6.3.5.1), encoded by ERR2221134.contigs.RAST.CDS.2416.
- ATP + Deamino-NAD+ + L-glutamine + H2O -> AMP + L-glutamate + H+ + NAD+ + Diphosphate in the cytosol. NAD Synthase (Glutamine-Hydrolysing) (EC 6.3.5.1), encoded by ERR2221134.contigs.RAST.CDS.2416.
- 5,6-Dimethylbenzimidazole + Nicotinate D-ribonucleotide -> N1-(5-Phospho-alpha-D-ribosyl)-5,6-dimethylbenzimidazole + H+ + Nicotinate in the cytosol. Nicotinate-nucleotide dimethylbenzimidazole phosphoribosyltransferase (EC 2.4.2.21), encoded by ERR2221134.contigs.RAST.CDS.4155.
- H+ + Nicotinate + 5-Phospho-alpha-D-ribose 1-diphosphate -> Nicotinate D-ribonucleotide + Diphosphate in the cytosol. NAPRTase (EC 2.4.2.11), encoded by ERR2221134.contigs.RAST.CDS.2859.
- H2O + Nicotinate D-ribonucleotide -> Nicotinate D-ribonucleoside + phosphate in the cytosol. Nicotinate D-Ribonucleotide Phosphohydrolase (EC 3.1.3.-, 3.1.3.5), encoded by ERR2221134.contigs.RAST.CDS.3513 or ERR2221134.contigs.RAST.CDS.3685 or ERR2221134.contigs.RAST.CDS.813 or ERR2221134.contigs.RAST.CDS.3512.
- H+ + Nicotinate + alpha-D-Ribose 1-phosphate <-> Nicotinate D-ribonucleoside + phosphate in the cytosol. nucleotide phosphatase (EC 2.4.2.1), encoded by ERR2221134.contigs.RAST.CDS.2910 or ERR2221134.contigs.RAST.CDS.892.
- L-aspartate + O2 -> Hydrogen peroxide + H+ + Iminoaspartate in the cytosol. L-aspartate oxidase (EC 1.4.3.16), encoded by ERR2221134.contigs.RAST.CDS.588.
- ATP + NAD+ -> ADP + H+ + NADP+ in the cytosol. NAD Kinase (EC 2.7.1.23), encoded by ERR2221134.contigs.RAST.CDS.161.
- dTTP + NAD+ -> dTDP + H+ + NADP+ in the cytosol. NAD kinase (dTTP) (EC 2.7.1.23), encoded by ERR2221134.contigs.RAST.CDS.161.
- phosphate + N-Ribosylnicotinamide <-> H+ + Nicotinamide + alpha-D-Ribose 1-phosphate in the cytosol. Purine-Nucleoside Phosphorylase (EC 2.4.2.-, 2.4.2.1), encoded by (ERR2221134.contigs.RAST.CDS.892 or ERR2221134.contigs.RAST.CDS.2910) or ERR2221134.contigs.RAST.CDS.2910.

Genes: ERR2221134.contigs.RAST.CDS.588, ERR2221134.contigs.RAST.CDS.161, ERR2221134.contigs.RAST.CDS.2416, ERR2221134.contigs.RAST.CDS.2859, ERR2221134.contigs.RAST.CDS.2688, ERR2221134.contigs.RAST.CDS.4155, ERR2221134.contigs.RAST.CDS.3009, ERR2221134.contigs.RAST.CDS.2910, ERR2221134.contigs.RAST.CDS.892, ERR2221134.contigs.RAST.CDS.3513, ERR2221134.contigs.RAST.CDS.3685, ERR2221134.contigs.RAST.CDS.813, ERR2221134.contigs.RAST.CDS.3512, ERR2221134.contigs.RAST.CDS.577